Pyridoxal 5'-phosphate salvage in Zymoseptoria brevis

Class: Cofactor metabolism. Proteins placed by automatic annotation (unreviewed entries).

Other members. Genes: TI39_contig262g00032 (A0A0F4GYE8)
